Redox homeostasis > thiol-based redox regulation > thioredoxin reductase activities
Cenchrus purpureus, MapMan bin assignment (PLAZA 5.0)

Identifier: 10.4.1
Parent bin: Redox homeostasis > thiol-based redox regulation
Child terms with annotated genes: Redox homeostasis > thiol-based redox regulation > thioredoxin reductase activities > NADPH-dependent thioredoxin reductase (12); Redox homeostasis > thiol-based redox regulation > thioredoxin reductase activities > ferredoxin-dependent thioredoxin reductase (FTR) complex (6)

Redox homeostasis > thiol-based redox regulation > thioredoxin reductase activities > NADPH-dependent thioredoxin reductase (12):
- GWHGAORA006044
- GWHGAORA016386
- GWHGAORA016426
- GWHGAORA025014
- GWHGAORA025015
- GWHGAORA025016
- GWHGAORA049822
- GWHGAORA060454
- GWHGAORA060455
- GWHGAORA060467
- GWHGAORA060468
- GWHGAORA064087

Redox homeostasis > thiol-based redox regulation > thioredoxin reductase activities > ferredoxin-dependent thioredoxin reductase (FTR) complex (6):
GWHGAORA016941, GWHGAORA022135, GWHGAORA024615, GWHGAORA053207, GWHGAORA059978, GWHGAORA062403
